MapMan bin: Protein homeostasis > protein quality control > ribosome-associated chaperone activities > NAC chaperone heterodimer > subunit beta
Species: Erigeron canadensis
Database: MapMan bin assignment (PLAZA 5.0)
Identifier: 19.1.2.1.2
Parent bin: Protein homeostasis > protein quality control > ribosome-associated chaperone activities > NAC chaperone heterodimer

Genes assigned to this bin (2):
- ECA248G0611
- ECA248G3726
